Thiamine metabolism - Corynebacterium cystitidis
KEGG pathway ccys00730
Organism: Corynebacterium cystitidis (Prokaryotes > Bacteria > Actinomycetota > Corynebacterium)
Derived from the reference map by orthology, which does not show that the pathway is active here.
Class: Metabolism > Metabolism of cofactors and vitamins

## Reactions
Thiamin monophosphate => Thiamin diphosphate. ATP + Thiamin monophosphate <=> ADP + Thiamin diphosphate (R00617, EC 2.7.4.16). Catalysed by thiamine-monophosphate kinase: thiL (SAMEA4530656_1236).
Thiamin monophosphate => Thiamine. Thiamin monophosphate + H2O <=> Thiamine + Orthophosphate (R02135, EC 3.1.3.1, 3.1.3.100). Catalysed by alkaline phosphatase: phoB (SAMEA4530656_1794); ribosome biogenesis GTPase / thiamine phosphate phosphatase: rsgA (SAMEA4530656_1762).
Thiamin diphosphate => Thiamin monophosphate. Thiamin diphosphate + H2O <=> Thiamin monophosphate + Orthophosphate (R00615, EC 3.6.1.-). Catalysed by ribosome biogenesis GTPase / thiamine phosphate phosphatase: rsgA.
Thiamin diphosphate => Thiamin triphosphate. Thiamin diphosphate + ADP <=> Thiamin triphosphate + AMP (R11319, EC 2.7.4.3). Catalysed by adenylate kinase: adk (SAMEA4530656_2000).
D-Glyceraldehyde 3-phosphate + Pyruvate => 1-Deoxy-D-xylulose 5-phosphate. Pyruvate + D-Glyceraldehyde 3-phosphate <=> 1-Deoxy-D-xylulose 5-phosphate + CO2 (R05636, EC 2.2.1.7). Catalysed by 1-deoxy-D-xylulose-5-phosphate synthase: dxs (SAMEA4530656_0947).
[Enzyme]-cysteine + L-Cysteine => [Enzyme]-S-sulfanylcysteine. [Enzyme]-cysteine + L-Cysteine <=> [Enzyme]-S-sulfanylcysteine + L-Alanine (R07460, EC 2.8.1.7). Catalysed by cysteine desulfurase: nifS (SAMEA4530656_1335).
